A KEGG organism pathway
Organism: Citromicrobium sp. JL477 (Prokaryotes > Bacteria > Alphaproteobacteria > Citromicrobium)
Derived from the reference map by orthology, which does not show that the pathway is active here.
Only part of this genome's gene assignments is listed here.

## Reactions
  Phosphatidylcholine => (9Z,12Z,15Z)-Octadecatrienoic acid. Phosphatidylcholine + H2O <=> 1-Acyl-sn-glycero-3-phosphocholine + (9Z,12Z,15Z)-Octadecatrienoic acid (R07859, EC 3.1.1.4). Catalysed by phospholipase A1/A2: WG74_06290.
  Phosphatidylcholine => (9Z,12Z,15Z)-Octadecatrienoic acid. Phosphatidylcholine + H2O <=> 2-Acyl-sn-glycero-3-phosphocholine + (9Z,12Z,15Z)-Octadecatrienoic acid (R07860, EC 3.1.1.32). Catalysed by phospholipase A1/A2: WG74_06290.

Name of this pathway: alpha-Linolenic acid metabolism - Citromicrobium sp. JL477
KEGG pathway cij00592
Class: Metabolism > Lipid metabolism
